Hippo signaling pathway - multiple species - Herpailurus yagouaroundi (jaguarundi)
KEGG pathway pyu04392
Organism: Herpailurus yagouaroundi (jaguarundi) (Eukaryotes > Animals > Mammals > Carnivora)
The steps and any description are KEGG's general ones. This genome's genes are matched to them by orthology.
Class: Environmental Information Processing > Signal transduction

Interactions and regulation (reference wiring, genes placed by orthology):
Key: -> activation, -| inhibition, => induced expression, =| repressed expression, --- binding, -+- dissociation, ..> indirect effect, -/- lost interaction, ... state change.
DCHS1/DCHS2 -> the complex of WWC1 + NF2 + FRMD1/FRMD6 (indirect effect)
RASSF1 -> STK3
STK3 -> LATS2/LATS1; MOB1A/MOB1B/121039378 [MOB1] (phosphorylation)
LATS2/LATS1 -| YAP1/WWTR1 (phosphorylation)
RASSF6 -| STK3
FAT4 -> the complex of WWC1 + NF2 + FRMD1/FRMD6 (indirect effect)
CSNK1E -> the complex of WWC1 + NF2 + FRMD1/FRMD6 (indirect effect)
WWC1 -> the complex of SAV1 + STK3 (indirect effect)
RASSF2/RASSF4 -| STK3
LATS2/LATS1 -| YAP1 (phosphorylation)
LIMD1/WTIP/AJUBA -| SAV1; LATS2/LATS1
YAP1/WWTR1 --- TEAD1 group (TEAD1, TEAD2, TEAD4, TEAD3)
DCHS1/DCHS2 -> the complex of WWC1 + NF2 (indirect effect)
FAT4 -> the complex of WWC1 + NF2 (indirect effect)
CSNK1E -> the complex of WWC1 + NF2 (indirect effect)
WWC1 -> the complex of SAV1 + STK3 (indirect effect)
YAP1 --- TEAD1 group
LATS2/LATS1 -| YAP1
PAK1 -> TEAD1 group (indirect effect)

Genes:
PAK1 (121039327): serine/threonine-protein kinase PAK 1 [K04409; EC 2.7.11.1]
STK3 (121042759): serine/threonine-protein kinase 3 [K04412]
MOB1A (121019240): MOB kinase activator 1 [K06685]
MOB1B (121034660): MOB kinase activator 1 [K06685]
121039378: MOB kinase activator 1 [K06685]
LATS2 (121012722): serine/threonine-protein kinase LATS1/2 [K08791; EC 2.7.11.1]
LATS1 (121013328): serine/threonine-protein kinase LATS1/2 [K08791; EC 2.7.11.1]
CSNK1E (121040352): casein kinase I isoform X1 [K08960; EC 2.7.11.1]
TEAD1 (121018198): transcriptional enhancer factor [K09448]
TEAD2 (121018766): transcriptional enhancer factor [K09448]
TEAD4 (121022029): transcriptional enhancer factor [K09448]
TEAD3 (121029231): transcriptional enhancer factor [K09448]
RASSF1 (121011244): ras association domain-containing protein 1 isoform X1 [K09850]
RASSF2 (121012450): Ras association domain-containing protein 2/4 [K09851]
RASSF4 (121036952): Ras association domain-containing protein 2/4 [K09851]
RASSF6 (121034486): Ras association domain-containing protein 6 [K09854]
DCHS1 (121021121): protocadherin-16/23 [K16507]
DCHS2 (121028323): protocadherin-16/23 [K16507]
FAT4 (121029924): protocadherin Fat 4 [K16669]
LIMD1 (121011091): LIM domain-containing protein 1 isoform X1 [K16682]
WTIP (121011351): Wilms tumor protein 1-interacting protein [K16682]
AJUBA (121031502): LIM domain-containing protein ajuba [K16682]
NF2 (121022624): merlin [K16684]
WWC1 (121010598): protein KIBRA [K16685]
SAV1 (121031749): scaffold protein salvador [K16686]
YAP1 (121020755): transcriptional coactivator YAP1 [K16687]
WWTR1 (121033821): WW domain-containing transcription regulator protein 1 [K16820]
FRMD1 (121013184): FERM domain-containing protein 1 [K16821]
FRMD6 (121031759): FERM domain-containing protein 6 [K16822]
